Organism: Pectobacterium parmentieri. Proteins placed by automatic annotation (unreviewed entries).

Sub-pathway: L-glutamate 5-semialdehyde from L-glutamate
Step 1 of 2: glutamate 5-kinase (EC 2.7.2.11). Genes: proB (W5S_3569, A0A0H3I7Z8)
  L-glutamate + ATP = L-glutamyl 5-phosphate + ADP [RHEA:14877]
Step 2 of 2: glutamate-5-semialdehyde dehydrogenase (EC 1.2.1.41). Genes: proA (W5S_3568, A0A0H3I8V2)
  L-glutamate 5-semialdehyde + phosphate + NADP(+) = L-glutamyl 5-phosphate + NADPH + H(+) [RHEA:19541]

Sub-pathway: L-proline from L-glutamate 5-semialdehyde
Step 1 of 1: pyrroline-5-carboxylate reductase (EC 1.5.1.2). Genes: proC (W5S_3744, A0A0H3I9G8)
  L-proline + NADP(+) = (S)-1-pyrroline-5-carboxylate + NADPH + 2 H(+) [RHEA:14109]
  L-proline + NAD(+) = (S)-1-pyrroline-5-carboxylate + NADH + 2 H(+) [RHEA:14105]

Pathway: L-proline biosynthesis (amino-acid biosynthesis) in Pectobacterium parmentieri.
